spermidine biosynthesis I

Organism: Streptococcus pneumoniae TIGR4
Source: SPNE170187Cyc 17.0 (computationally predicted pathway/genome database)

Reactions in order:
1. H+ + S-adenosyl-L-methionine => CO2 + S-adenosyl-L-methioninamine (EC 4.1.1.50; SAMDECARB-RXN)
   no enzyme is linked to this step in the database
2. putrescine + S-adenosyl-L-methioninamine => H+ + spermidine + S-methyl-5'-thioadenosine (EC 2.5.1.16; SPERMIDINESYN-RXN)
   enzyme: spermidine synthase, encoded by SP_0918; located in cytoplasm

Genes (1): SP_0918

Identifier: BSUBPOLYAMSYN-PWY
Synonyms: arginine degradation to spermidine; spermidine biosynthesis
Pathway class: Spermidine Biosynthesis
Evidence: computational
